Transport in Methanosarcina mazei S-6
Subsystem of KBase model GCF_000970205.1, a genome-scale metabolic model of Methanosarcina mazei S-6. It holds 38 reactions and 23 genes.
The model file names no subsystems; reactions are grouped by the subsystem or pathway that their identifiers have in BiGG, VMH, KEGG or MetaCyc, so a group may be only a fragment of its pathway.

1. Lead (Pb+2) ABC transporter
   H2O [cytosol] + ATP [cytosol] + Pb [cytosol] -> ADP [cytosol] + Phosphate [cytosol] + H+ [cytosol] + Pb [extracellular space]
   Genes: MSMAS_RS12665 and MSMAS_RS17040

2. oligopeptide-transporting ATPase, EC 3.6.3.23, 3.A.1.5.-
   H2O [cytosol] + ATP [cytosol] + L-alanylglycine [extracellular space] -> ADP [cytosol] + Phosphate [cytosol] + H+ [cytosol] + L-alanylglycine [cytosol]
   Genes: (MSMAS_RS07245 and MSMAS_RS15040) or (nikC and MSMAS_RS15030) or (MSMAS_RS07045 and MSMAS_RS11990 and MSMAS_RS07040) or (MSMAS_RS07250 and MSMAS_RS15020)

3. Dipeptide transport via ABC system (ala-thr), EC 3.A.1.5.-
   H2O [cytosol] + ATP [cytosol] + ala-L-Thr-L [extracellular space] -> ADP [cytosol] + Phosphate [cytosol] + H+ [cytosol] + ala-L-Thr-L [cytosol]
   Genes: (MSMAS_RS07245 and MSMAS_RS15040) or (nikC and MSMAS_RS15030) or (MSMAS_RS07045 and MSMAS_RS11990 and MSMAS_RS07040) or (MSMAS_RS07250 and MSMAS_RS15020)

4. phosphate ABC transporter permease protein
   PPi [cytosol] + H+ [cytosol] -> PPi [extracellular space] + H+ [extracellular space]
   Genes: MSMAS_RS07735

5. Dipeptide transport via ABC system (ala-glu), EC 3.A.1.5.-
   H2O [cytosol] + ATP [cytosol] + ala-L-glu-L [extracellular space] -> ADP [cytosol] + Phosphate [cytosol] + H+ [cytosol] + ala-L-glu-L [cytosol]
   Genes: (MSMAS_RS07245 and MSMAS_RS15040) or (nikC and MSMAS_RS15030) or (MSMAS_RS07045 and MSMAS_RS11990 and MSMAS_RS07040) or (MSMAS_RS07250 and MSMAS_RS15020)

6. oligopeptide-transporting ATPase, EC 3.6.3.23, 3.A.1.5.-
   H2O [cytosol] + ATP [cytosol] + Cys-Gly [extracellular space] -> ADP [cytosol] + Phosphate [cytosol] + H+ [cytosol] + Cys-Gly [cytosol]
   Genes: (MSMAS_RS07245 and MSMAS_RS15040) or (nikC and MSMAS_RS15030) or (MSMAS_RS07045 and MSMAS_RS11990 and MSMAS_RS07040) or (MSMAS_RS07250 and MSMAS_RS15020)

7. Ammonia transport via diffusion
   NH3 [extracellular space] <-> NH3 [cytosol]
   Genes: MSMAS_RS03095 and MSMAS_RS01840

8. oligopeptide-transporting ATPase, EC 3.6.3.23, 3.A.1.5.-
   H2O [cytosol] + ATP [cytosol] + Gly-Met [extracellular space] -> ADP [cytosol] + Phosphate [cytosol] + H+ [cytosol] + Gly-Met [cytosol]
   Genes: (MSMAS_RS07245 and MSMAS_RS15040) or (nikC and MSMAS_RS15030) or (MSMAS_RS07045 and MSMAS_RS11990 and MSMAS_RS07040) or (MSMAS_RS07250 and MSMAS_RS15020)

9. oligopeptide-transporting ATPase, EC 3.6.3.23, 3.A.1.5.-
   H2O [cytosol] + ATP [cytosol] + ala-L-asp-L [extracellular space] -> ADP [cytosol] + Phosphate [cytosol] + H+ [cytosol] + ala-L-asp-L [cytosol]
   Genes: (MSMAS_RS07245 and MSMAS_RS15040) or (nikC and MSMAS_RS15030) or (MSMAS_RS07045 and MSMAS_RS11990 and MSMAS_RS07040) or (MSMAS_RS07250 and MSMAS_RS15020)

10. Gly-Phe ABC transporters, EC 3.A.1.5.-
   H2O [cytosol] + ATP [cytosol] + Gly-Phe [extracellular space] -> ADP [cytosol] + Phosphate [cytosol] + H+ [cytosol] + Gly-Phe [cytosol]
   Genes: (MSMAS_RS07245 and MSMAS_RS15040) or (nikC and MSMAS_RS15030) or (MSMAS_RS07045 and MSMAS_RS11990 and MSMAS_RS07040) or (MSMAS_RS07250 and MSMAS_RS15020)

11. Butyro-betaine ABC transport
   H2O [cytosol] + ATP [cytosol] + Butyro-betaine [extracellular space] -> ADP [cytosol] + Phosphate [cytosol] + H+ [cytosol] + Butyro-betaine [cytosol]
   Genes: MSMAS_RS06830 and MSMAS_RS06840 and MSMAS_RS06835

12. Gly-Cys ABC transporters, EC 3.A.1.5.-
   H2O [cytosol] + ATP [cytosol] + Gly-Cys [extracellular space] -> ADP [cytosol] + Phosphate [cytosol] + H+ [cytosol] + Gly-Cys [cytosol]
   Genes: (MSMAS_RS07245 and MSMAS_RS15040) or (nikC and MSMAS_RS15030) or (MSMAS_RS07045 and MSMAS_RS11990 and MSMAS_RS07040) or (MSMAS_RS07250 and MSMAS_RS15020)

13. oligopeptide-transporting ATPase, EC 3.6.3.23, 3.A.1.5.-
   H2O [cytosol] + ATP [cytosol] + Gly-Gln [extracellular space] -> ADP [cytosol] + Phosphate [cytosol] + H+ [cytosol] + Gly-Gln [cytosol]
   Genes: (MSMAS_RS07245 and MSMAS_RS15040) or (nikC and MSMAS_RS15030) or (MSMAS_RS07045 and MSMAS_RS11990 and MSMAS_RS07040) or (MSMAS_RS07250 and MSMAS_RS15020)

14. Arsenate transporter
   Arsenate [cytosol] -> Arsenate [extracellular space]
   Genes: MSMAS_RS01325

15. Inorganic phosphate transporter, EC 2.A.20.-.-
   Phosphate [cytosol] + H+ [cytosol] -> Phosphate [extracellular space] + H+ [extracellular space]
   Genes: MSMAS_RS07735

16. L-tryptophan transport in via proton symport, EC 2.A.3.1.-
   L-Tryptophan [extracellular space] + H+ [extracellular space] <-> L-Tryptophan [cytosol] + H+ [cytosol]
   Genes: MSMAS_RS12355

17. Gly-Try ABC transporters, EC 3.A.1.5.-
   H2O [cytosol] + ATP [cytosol] + Gly-Tyr [extracellular space] -> ADP [cytosol] + Phosphate [cytosol] + H+ [cytosol] + Gly-Tyr [cytosol]
   Genes: (MSMAS_RS07245 and MSMAS_RS15040) or (nikC and MSMAS_RS15030) or (MSMAS_RS07045 and MSMAS_RS11990 and MSMAS_RS07040) or (MSMAS_RS07250 and MSMAS_RS15020)

18. cobalt transport in/out via permease (no H+)
   Co2+ [cytosol] <-> Co2+ [extracellular space]
   Genes: corA

19. arsenobetaine transport in via ABC system
   H2O [cytosol] + ATP [cytosol] + ARSENOBETAINE [extracellular space] -> ADP [cytosol] + Phosphate [cytosol] + H+ [cytosol] + ARSENOBETAINE [cytosol]
   Genes: MSMAS_RS06830 and MSMAS_RS06840 and MSMAS_RS06835

20. chlorideion transport out via diffusion
   Cl- [cytosol] <-> Cl- [extracellular space]
   Genes: MSMAS_RS04270

21. oligopeptide-transporting ATPase, EC 3.6.3.23, 3.A.1.5.-
   H2O [cytosol] + ATP [cytosol] + Ala-Leu [extracellular space] -> ADP [cytosol] + Phosphate [cytosol] + H+ [cytosol] + Ala-Leu [cytosol]
   Genes: (MSMAS_RS07245 and MSMAS_RS15040) or (nikC and MSMAS_RS15030) or (MSMAS_RS07045 and MSMAS_RS11990 and MSMAS_RS07040) or (MSMAS_RS07250 and MSMAS_RS15020)

22. nitrate-transporting ATPase, EC 3.6.3.26, 7.3.2.e
   H2O [cytosol] + ATP [cytosol] + Nitrate [extracellular space] -> ADP [cytosol] + Phosphate [cytosol] + H+ [cytosol] + Nitrate [cytosol]
   Genes: MSMAS_RS17540

23. oligopeptide-transporting ATPase, EC 3.6.3.23
   H2O [cytosol] + ATP [cytosol] + gly-asp-L [extracellular space] -> ADP [cytosol] + Phosphate [cytosol] + H+ [cytosol] + gly-asp-L [cytosol]
   Genes: (MSMAS_RS07245 and MSMAS_RS15040) or (nikC and MSMAS_RS15030) or (MSMAS_RS07045 and MSMAS_RS11990 and MSMAS_RS07040) or (MSMAS_RS07250 and MSMAS_RS15020)

24. Dipeptide transport via ABC system (gly-pro-L), EC 3.A.1.5.-
   H2O [cytosol] + ATP [cytosol] + gly-pro-L [extracellular space] -> ADP [cytosol] + Phosphate [cytosol] + H+ [cytosol] + gly-pro-L [cytosol]
   Genes: (MSMAS_RS07245 and MSMAS_RS15040) or (nikC and MSMAS_RS15030) or (MSMAS_RS07045 and MSMAS_RS11990 and MSMAS_RS07040) or (MSMAS_RS07250 and MSMAS_RS15020)

25. Gly-Leu ABC transporters, EC 3.A.1.5.-
   H2O [cytosol] + ATP [cytosol] + Gly-Leu [extracellular space] -> ADP [cytosol] + Phosphate [cytosol] + H+ [cytosol] + Gly-Leu [cytosol]
   Genes: (MSMAS_RS07245 and MSMAS_RS15040) or (nikC and MSMAS_RS15030) or (MSMAS_RS07045 and MSMAS_RS11990 and MSMAS_RS07040) or (MSMAS_RS07250 and MSMAS_RS15020)

26. Biotin ABC transporter
   H2O [cytosol] + ATP [cytosol] + BIOT [extracellular space] -> ADP [cytosol] + Phosphate [cytosol] + H+ [cytosol] + BIOT [cytosol]
   Genes: MSMAS_RS01395

27. O2 transport via diffusion
   O2 [extracellular space] <-> O2 [cytosol]

28. Dipeptide transport via ABC system (gly-glu)
   H2O [cytosol] + ATP [cytosol] + gly-glu-L [extracellular space] -> ADP [cytosol] + Phosphate [cytosol] + H+ [cytosol] + gly-glu-L [cytosol]
   Genes: (MSMAS_RS07245 and MSMAS_RS15040) or (nikC and MSMAS_RS15030) or (MSMAS_RS07045 and MSMAS_RS11990 and MSMAS_RS07040) or (MSMAS_RS07250 and MSMAS_RS15020)

29. oligopeptide-transporting ATPase, EC 3.6.3.23, 3.A.1.5.-
   H2O [cytosol] + ATP [cytosol] + Ala-Gln [extracellular space] -> ADP [cytosol] + Phosphate [cytosol] + H+ [cytosol] + Ala-Gln [cytosol]
   Genes: (MSMAS_RS07245 and MSMAS_RS15040) or (nikC and MSMAS_RS15030) or (MSMAS_RS07045 and MSMAS_RS11990 and MSMAS_RS07040) or (MSMAS_RS07250 and MSMAS_RS15020)

30. Dipeptide transport via ABC system (met-ala), EC 3.A.1.5.-
   H2O [cytosol] + ATP [cytosol] + met-L-ala-L [extracellular space] -> ADP [cytosol] + Phosphate [cytosol] + H+ [cytosol] + met-L-ala-L [cytosol]
   Genes: (MSMAS_RS07245 and MSMAS_RS15040) or (nikC and MSMAS_RS15030) or (MSMAS_RS07045 and MSMAS_RS11990 and MSMAS_RS07040) or (MSMAS_RS07250 and MSMAS_RS15020)

31. Dipeptide transport via ABC system (gly-asn), EC 3.A.1.5.-
   H2O [cytosol] + ATP [cytosol] + gly-asn-L [extracellular space] -> ADP [cytosol] + Phosphate [cytosol] + H+ [cytosol] + gly-asn-L [cytosol]
   Genes: (MSMAS_RS07245 and MSMAS_RS15040) or (nikC and MSMAS_RS15030) or (MSMAS_RS07045 and MSMAS_RS11990 and MSMAS_RS07040) or (MSMAS_RS07250 and MSMAS_RS15020)

32. oligopeptide-transporting ATPase, EC 3.6.3.23, 3.A.1.5.-
   H2O [cytosol] + ATP [cytosol] + Ala-His [extracellular space] -> ADP [cytosol] + Phosphate [cytosol] + H+ [cytosol] + Ala-His [cytosol]
   Genes: (MSMAS_RS07245 and MSMAS_RS15040) or (nikC and MSMAS_RS15030) or (MSMAS_RS07045 and MSMAS_RS11990 and MSMAS_RS07040) or (MSMAS_RS07250 and MSMAS_RS15020)

33. CO2 transporter via diffusion
   CO2 [extracellular space] <-> CO2 [cytosol]

34. sulfate transport in via proton symport, EC 2.A.53.-.-
   Sulfate [extracellular space] + H+ [extracellular space] -> Sulfate [cytosol] + H+ [cytosol]

35. Copper transport via ABC system
   H2O [cytosol] + ATP [cytosol] + Cu2+ [extracellular space] -> ADP [cytosol] + Phosphate [cytosol] + Cu2+ [cytosol] + H+ [cytosol]
   Genes: MSMAS_RS12665 and MSMAS_RS17040

36. Copper-transporting ATPase, EC 3.6.3.-, 3.6.3.4, 3.A.3.-.-
   H2O [cytosol] + ATP [cytosol] + Cu2+ [cytosol] -> ADP [cytosol] + Phosphate [cytosol] + Cu2+ [extracellular space] + H+ [cytosol]
   Genes: MSMAS_RS12665 and MSMAS_RS17040

37. Mg2+-importing ATPase, EC 3.6.3.2, 7.2.2.m
   H2O [cytosol] + ATP [cytosol] + Mg [extracellular space] -> ADP [cytosol] + Phosphate [cytosol] + H+ [cytosol] + Mg [cytosol]

38. magnesium transport in/out via permease (no H+), EC 1.A.35.-.-
   Mg [cytosol] <-> Mg [extracellular space]
   Genes: corA